A KEGG organism pathway
Organism: Schaalia turicensis (Prokaryotes > Bacteria > Actinomycetota > Schaalia)
Projected from a reference pathway through KEGG orthologs, so not all of it need apply to this organism.

Reaction sequence 1
1) Carbamoyl phosphate + L-Ornithine => L-Citrulline. Carbamoyl phosphate + L-Ornithine <=> Orthophosphate + L-Citrulline (R01398, EC 2.1.3.3). Catalysed by ornithine carbamoyltransferase: argF (G5S47_06055).
2) L-Citrulline + L-Aspartate => N-(L-Arginino)succinate. ATP + L-Citrulline + L-Aspartate <=> AMP + Diphosphate + N-(L-Arginino)succinate (R01954, EC 6.3.4.5). Catalysed by argininosuccinate synthase: G5S47_03280.
3) N-(L-Arginino)succinate => L-Arginine + Fumarate. N-(L-Arginino)succinate <=> Fumarate + L-Arginine (R01086, EC 4.3.2.1). Catalysed by argininosuccinate lyase: argH (G5S47_03290).

Reaction sequence 2 (genes listed for only part of it)
1) Ammonia => L-Glutamine. ATP + L-Glutamate + Ammonia <=> ADP + Orthophosphate + L-Glutamine (R00253, EC 6.3.1.2). Catalysed by glutamine synthetase: glnA (G5S47_03940), G5S47_04200.
2) L-Glutamine => Carbamoyl phosphate. 2 ATP + L-Glutamine + HCO3- + H2O <=> 2 ADP + Orthophosphate + L-Glutamate + Carbamoyl phosphate (R00575, EC 6.3.5.5). Catalysed by carbamoyl-phosphate synthase large subunit: carB (G5S47_03615); carbamoyl-phosphate synthase small subunit: carA (G5S47_03610).
3) Carbamoyl phosphate => L-Citrulline. Reaction R01398 (argF), as in step 1 of reaction sequence 1.
4) L-Citrulline => N-(L-Arginino)succinate. Reaction R01954 (G5S47_03280), as in step 2 of reaction sequence 1.
5) N-(L-Arginino)succinate => L-Arginine. Reaction R01086 (argH), as in step 3 of reaction sequence 1.
6) L-Arginine => CO2 + Ammonia. Reaction R13308. No gene is listed for this step.

Further reactions
Ammonia <=> Carbamoyl phosphate. ATP + Ammonia + HCO3- <=> ADP + Carbamoyl phosphate + H2O (R00150, EC 2.7.2.2). Catalysed by carbamate kinase: G5S47_02455.
L-Glutamate <=> Ammonia. L-Glutamate + NADP+ + H2O <=> 2-Oxoglutarate + Ammonia + NADPH + H+ (R00248, EC 1.4.1.4). Catalysed by glutamate dehydrogenase (NADP+): gdhA (G5S47_01830).
L-Arginine <=> L-Citrulline. L-Arginine + H2O <=> L-Citrulline + Ammonia (R00552, EC 3.5.3.6). Catalysed by arginine deiminase: G5S47_06060.
L-Glutamine => Ammonia. L-Glutamine + H2O <=> L-Glutamate + Ammonia (R00256, EC 3.5.1.2, 6.3.5.5). Catalysed by carbamoyl-phosphate synthase large subunit: carB; carbamoyl-phosphate synthase small subunit: carA; phosphoribosylformylglycinamidine synthase subunit PurQ / glutaminase: purQ (G5S47_07170).
2-Oxoglutarate => L-Glutamate. L-Aspartate + 2-Oxoglutarate <=> Oxaloacetate + L-Glutamate (R00355, EC 2.6.1.1). Catalysed by aspartate aminotransferase: G5S47_06855.

This pathway is Arginine biosynthesis - Schaalia turicensis.
KEGG pathway stuc00220
Class: Metabolism > Amino acid metabolism

Modules complete in this genome
Arginine biosynthesis, ornithine => arginine (M00844)
